L-lysine degradation via saccharopine pathway in Cytobacillus depressus

Class: Amino-acid degradation. Proteins placed by automatic annotation (unreviewed entries).

Sub-pathway: glutaryl-CoA from L-lysine
Step 6 of 6: dihydrolipoyllysine-residue succinyltransferase (EC 2.3.1.61). Genes: odhB (F7731_17055, A0A6L3V3Z1), odhB (F7731_15340, A0A6L3V509)
  N(6)-[(R)-dihydrolipoyl]-L-lysyl-[protein] + succinyl-CoA = N(6)-[(R)-S(8)-succinyldihydrolipoyl]-L-lysyl-[protein] + CoA [RHEA:15213]
